Urea degradation in Moorena producens 3L

Class: Nitrogen metabolism. Proteins placed by automatic annotation (unreviewed entries).

Sub-pathway: CO(2) and NH(3) from urea (urease route)
Step 1 of 1: urease (EC 3.5.1.5). Genes: ureC (LYNGBM3L_09970, F4XKB7), ureB (LYNGBM3L_09980, F4XKB8), ureA (LYNGBM3L_09990, F4XKC2)
  urea + 2 H2O + H(+) = hydrogencarbonate + 2 NH4(+) [RHEA:20557]
